MapMan bin: Carbohydrate metabolism > nucleotide sugar biosynthesis > UDP-N-acetylglucosamine biosynthesis > de novo biosynthesis > glucosamine 6-phosphate N-acetyltransferase
Species: Populus trichocarpa
Database: MapMan bin assignment (PLAZA 5.0)
Identifier: 3.13.9.1.2
Parent bin: Carbohydrate metabolism > nucleotide sugar biosynthesis > UDP-N-acetylglucosamine biosynthesis > de novo biosynthesis

Genes assigned to this bin (1):
- LOC112324966 (glucosamine 6-phosphate N-acetyltransferase)
